Phosphatidylglycerol biosynthesis in Coemansia reversa NRRL 1564

Class: Phospholipid metabolism. Proteins placed by automatic annotation (unreviewed entries).

Sub-pathway: phosphatidylglycerol from CDP-diacylglycerol
Step 1 of 2: CDP-diacylglycerol--glycerol-3-phosphate 1-phosphatidyltransferase (EC 2.7.8.5). Genes: COEREDRAFT_81072 (A0A2G5BCI1)
  a CDP-1,2-diacyl-sn-glycerol + sn-glycerol 3-phosphate = a 1,2-diacyl-sn-glycero-3-phospho-(1'-sn-glycero-3'-phosphate) + CMP + H(+) [RHEA:12593]
